Minicystis-rosea (paromita98/RECONSTRUCTION-OF-GENOME-SCALE-METABOLIC-MODEL): (8E,10E)-dodeca-8,10-dienol biosynthesis
Organism: Minicystis rosea
59 reactions and 8 genes.

1. Succinyl-CoA:acetyl-CoA C-acyltransferase (rxn00598_c0), EC 2.3.1.16
   CoA + 3-Oxoadipyl-CoA => Acetyl-CoA + Succinyl-CoA  (cytosol)
   Genes: NZ_CP016211_1_11582027_11580759 or NZ_CP016211_1_11746263_11747450
   KEGG R00829; MetaNetX MNXR94967

2. acetyl-CoA:propanoyl-CoA 2-C-acetyltransferase (rxn00676_c0), EC 2.3.1.16
   Acetyl-CoA + Propionyl-CoA <=> CoA + 2-Methylacetoacetyl-CoA  (cytosol)
   Genes: NZ_CP016211_1_11582027_11580759 or NZ_CP016211_1_11746263_11747450
   KEGG R00927; MetaNetX MNXR95195

3. butanoyl-CoA:acetyl-CoA C-butanoyltransferase (rxn00874_c0), EC 2.3.1.16, 2.3.1.9
   Acetyl-CoA + Butyryl-CoA <=> CoA + 3-Oxohexanoyl-CoA  (cytosol)
   Genes: NZ_CP016211_1_11582027_11580759 or NZ_CP016211_1_11746263_11747450
   KEGG R01177; MetaNetX MNXR95196

4. (S)-Hydroxyhexanoyl-CoA:NAD+ oxidoreductase (rxn03249_c0), EC 1.1.1.35
   NAD + (S)-Hydroxyhexanoyl-CoA <=> H+ + NADH + 3-Oxohexanoyl-CoA  (cytosol)
   Genes: NZ_CP016211_1_11580693_11578555 or NZ_CP016211_1_3588381_3586222
   KEGG R04748; MetaNetX MNXR100543

5. Octanoyl-CoA:acetyl-CoA C-acyltransferase (rxn02680_c0), EC 2.3.1.16
   Acetyl-CoA + Octanoyl-CoA <=> CoA + 3-Oxodecanoyl-CoA  (cytosol)
   Genes: NZ_CP016211_1_11582027_11580759 or NZ_CP016211_1_11746263_11747450
   KEGG R03778; MetaNetX MNXR95198

6. (S)-Hydroxydecanoyl-CoA:NAD+ oxidoreductase (rxn03244_c0), EC 1.1.1.35
   NAD + (S)-Hydroxydecanoyl-CoA <=> H+ + NADH + 3-Oxodecanoyl-CoA  (cytosol)
   Genes: NZ_CP016211_1_11580693_11578555 or NZ_CP016211_1_3588381_3586222
   KEGG R04743; MetaNetX MNXR100545

7. myristoyl-CoA:acetylCoA C-myristoyltransferase (rxn02804_c0), EC 2.3.1.16
   Acetyl-CoA + Myristoyl-CoA <=> CoA + 3-Oxopalmitoyl-CoA  (cytosol)
   Genes: NZ_CP016211_1_11582027_11580759 or NZ_CP016211_1_11746263_11747450
   KEGG R03991; MetaNetX MNXR95203

8. (S)-3-Hydroxyhexadecanoyl-CoA:NAD+ oxidoreductase (rxn03239_c0), EC 1.1.1.35
   NAD + (S)-3-Hydroxyhexadecanoyl-CoA <=> H+ + NADH + 3-Oxopalmitoyl-CoA  (cytosol)
   Genes: NZ_CP016211_1_11580693_11578555 or NZ_CP016211_1_3588381_3586222
   KEGG R04737; MetaNetX MNXR100548

9. Decanoyl-CoA:acetyl-CoA C-acyltransferase (rxn03243_c0), EC 2.3.1.16
   Acetyl-CoA + Decanoyl-CoA <=> CoA + 3-Oxododecanoyl-CoA  (cytosol)
   Genes: NZ_CP016211_1_11582027_11580759 or NZ_CP016211_1_11746263_11747450
   KEGG R04742; MetaNetX MNXR95200

10. (S)-3-Hydroxydodecanoyl-CoA:NAD+ oxidoreductase (rxn03242_c0), EC 1.1.1.35
   NAD + (S)-3-Hydroxydodecanoyl-CoA <=> H+ + NADH + 3-Oxododecanoyl-CoA  (cytosol)
   Genes: NZ_CP016211_1_11580693_11578555 or NZ_CP016211_1_3588381_3586222
   KEGG R04741; MetaNetX MNXR100546

11. Hexanoyl-CoA:acetyl-CoA C-acyltransferase (rxn03248_c0), EC 2.3.1.16
   Acetyl-CoA + Hexanoyl-CoA <=> CoA + 3-Oxooctanoyl-CoA  (cytosol)
   Genes: NZ_CP016211_1_11582027_11580759 or NZ_CP016211_1_11746263_11747450
   KEGG R04747; MetaNetX MNXR109092

12. (S)-Hydroxyoctanoyl-CoA:NAD+ oxidoreductase (rxn03246_c0), EC 1.1.1.35
   NAD + (S)-Hydroxyoctanoyl-CoA <=> H+ + NADH + 3-Oxooctanoyl-CoA  (cytosol)
   Genes: NZ_CP016211_1_11580693_11578555 or NZ_CP016211_1_3588381_3586222
   KEGG R04745; MetaNetX MNXR100544

13. rxn03796 (rxn03796_c0), EC 2.3.1.16
   CoA + Benzoyl acetyl-CoA <=> H+ + Acetyl-CoA + Benzoyl-CoA  (cytosol)
   Genes: NZ_CP016211_1_11582027_11580759 or NZ_CP016211_1_11746263_11747450
   KEGG R05506; MetaNetX MNXR109642

14. Acyl-CoA:acetyl-CoA C-acyltransferase (rxn05831_c0), EC 2.3.1.16
   Acetyl-CoA + Acyl-CoA <=> CoA + 3-Oxoacyl-CoA  (cytosol)
   Genes: NZ_CP016211_1_11582027_11580759 or NZ_CP016211_1_11746263_11747450
   KEGG R00391; MetaNetX MNXR100928

15. (3S)-3-Hydroxyacyl-CoA:NAD+ oxidoreductase (rxn06037_c0), EC 1.1.1.35
   NAD + (S)-3-Hydroxyacyl-CoA <=> H+ + NADH + 3-Oxoacyl-CoA  (cytosol)
   Genes: NZ_CP016211_1_11580693_11578555 or NZ_CP016211_1_3588381_3586222
   KEGG R01778; MetaNetX MNXR100551

16. Lauroyl-CoA:acetyl-CoA C-acyltransferase (rxn06510_c0), EC 2.3.1.16
   Acetyl-CoA + Lauroyl-CoA <=> CoA + 3-Oxotetradecanoyl-CoA  (cytosol)
   Genes: NZ_CP016211_1_11582027_11580759 or NZ_CP016211_1_11746263_11747450
   KEGG R03858; MetaNetX MNXR95201

17. (S)-3-Hydroxytetradecanoyl-CoA:NAD+ oxidoreductase (rxn06777_c0), EC 1.1.1.35
   H+ + NADH + 3-Oxotetradecanoyl-CoA => NAD + (S)-3-Hydroxytetradecanoyl-CoA  (cytosol)
   Genes: NZ_CP016211_1_11580693_11578555 or NZ_CP016211_1_3588381_3586222
   KEGG R04739; MetaNetX MNXR100547

18. (S)-3-Hydroxytetradecanoyl-CoA hydro-lyase (rxn03241_c0), EC 4.2.1.74
   (S)-3-Hydroxytetradecanoyl-CoA <=> H2O + (2E)-Tetradecenoyl-CoA  (cytosol)
   Genes: NZ_CP016211_1_11580693_11578555 or NZ_CP016211_1_3588339_3586228
   KEGG R04740; MetaNetX MNXR97891

19. Tetradecanoyl-CoA:(acceptor) 2,3-oxidoreductase (rxn02803_c0), EC 1.3.8.8
   H+ + FAD + Myristoyl-CoA <=> FADH2 + (2E)-Tetradecenoyl-CoA  (cytosol)
   Genes: NZ_CP016211_1_11439635_11440999 or NZ_CP016211_1_2765783_2763960
   KEGG R03990; MetaNetX MNXR95300

20. rxn07681 (rxn07681_c0), EC 2.3.1.16
   Acetyl-CoA + OPC6-CoA <=> CoA + 3-Oxo-OPC8-CoA  (cytosol)
   Genes: NZ_CP016211_1_11582027_11580759 or NZ_CP016211_1_11746263_11747450
   KEGG R07891; MetaNetX MNXR111474

21. rxn07680 (rxn07680_c0), EC 1.1.1.35
   NAD + 3-Hydroxy-OPC8-CoA <=> H+ + NADH + 3-Oxo-OPC8-CoA  (cytosol)
   Genes: NZ_CP016211_1_11580693_11578555 or NZ_CP016211_1_3588381_3586222
   KEGG R07890; MetaNetX MNXR111473

22. rxn07685 (rxn07685_c0), EC 2.3.1.16
   Acetyl-CoA + OPC4-CoA <=> CoA + 3-Oxo-OPC6-CoA  (cytosol)
   Genes: NZ_CP016211_1_11582027_11580759 or NZ_CP016211_1_11746263_11747450
   KEGG R07895; MetaNetX MNXR111478

23. rxn07684 (rxn07684_c0), EC 1.1.1.35
   NAD + 3-Hydroxy-OPC6-CoA <=> H+ + NADH + 3-Oxo-OPC6-CoA  (cytosol)
   Genes: NZ_CP016211_1_11580693_11578555 or NZ_CP016211_1_3588381_3586222
   KEGG R07894; MetaNetX MNXR111477

24. rxn07689 (rxn07689_c0), EC 2.3.1.16
   Acetyl-CoA + (+)-7-Isojasmonic acid CoA <=> CoA + 3-Oxo-OPC4-CoA  (cytosol)
   Genes: NZ_CP016211_1_11582027_11580759 or NZ_CP016211_1_11746263_11747450
   KEGG R07899; MetaNetX MNXR111482

25. rxn07688 (rxn07688_c0), EC 1.1.1.35
   NAD + 3-Hydroxy-OPC4-CoA <=> H+ + NADH + 3-Oxo-OPC4-CoA  (cytosol)
   Genes: NZ_CP016211_1_11580693_11578555 or NZ_CP016211_1_3588381_3586222
   KEGG R07898; MetaNetX MNXR111481

26. rxn07727 (rxn07727_c0), EC 2.3.1.16
   Acetyl-CoA + (4Z,7Z,10Z,13Z,16Z,19Z)-Docosahexaenoyl-CoA <=> CoA + (6Z,9Z,12Z,15Z,18Z,21Z)-3-Oxotetracosahexa-6,9,12,15,18,21-enoyl-CoA  (cytosol)
   Genes: NZ_CP016211_1_11582027_11580759 or NZ_CP016211_1_11746263_11747450
   KEGG R07937; MetaNetX MNXR111520

27. rxn07726 (rxn07726_c0), EC 1.1.1.35, 1.1.1.211
   NAD + (6Z,9Z,12Z,15Z,18Z,21Z)-3-Hydroxytetracosahexa-6,9,12,15,18,21- enoyl-CoA <=> H+ + NADH + (6Z,9Z,12Z,15Z,18Z,21Z)-3-Oxotetracosahexa-6,9,12,15,18,21-enoyl-CoA  (cytosol)
   Genes: NZ_CP016211_1_11580693_11578555 or NZ_CP016211_1_3588381_3586270
   KEGG R07936; MetaNetX MNXR111519

28. rxn07743 (rxn07743_c0), EC 2.3.1.16
   Acetyl-CoA + (4Z,7Z,10Z,13Z,16Z)-Docosapentaenoyl-CoA <=> CoA + (6Z,9Z,12Z,15Z,18Z)-3-Oxotetracosapenta-6,9,12,15,18-enoyl-CoA  (cytosol)
   Genes: NZ_CP016211_1_11582027_11580759 or NZ_CP016211_1_11746263_11747450
   KEGG R07953; MetaNetX MNXR111536

29. rxn07742 (rxn07742_c0), EC 1.1.1.35, 1.1.1.211
   NAD + (6Z,9Z,12Z,15Z,18Z)-3-Hydroxytetracosapenta-6,9,12,15,18-enoyl-CoA <=> H+ + NADH + (6Z,9Z,12Z,15Z,18Z)-3-Oxotetracosapenta-6,9,12,15,18-enoyl-CoA  (cytosol)
   Genes: NZ_CP016211_1_11580693_11578555 or NZ_CP016211_1_3588381_3586270
   KEGG R07952; MetaNetX MNXR111535

30. 7-methyl-3-oxo-6-octenoyl-CoA:acetyl-CoA C-acyltransferase (rxn07880_c0), EC 2.3.1.16
   CoA + 7-Methyl-3-oxo-6-octenoyl-CoA <=> Acetyl-CoA + 5-Methylhex-4-enoyl-CoA  (cytosol)
   Genes: NZ_CP016211_1_11582027_11580759 or NZ_CP016211_1_11746263_11747450
   KEGG R08091; MetaNetX MNXR111670

31. 3-methylcrotonyl-CoA:acetyl-CoA C-acyltransferase (rxn07884_c0), EC 2.3.1.16
   CoA + 5-Methyl-3-oxo-4-hexenoyl-CoA <=> H+ + Acetyl-CoA + Dimethylacryloyl-CoA  (cytosol)
   Genes: NZ_CP016211_1_11582027_11580759 or NZ_CP016211_1_11746263_11747450
   KEGG R08095; MetaNetX MNXR111674

32. 3-Hydroxyisopentyl-CoA hydro-lyase (rxn02888_c0), EC 4.2.1.17
   3-Hydroxyisovaleryl-CoA <=> H+ + H2O + Dimethylacryloyl-CoA  (cytosol)
   Genes: NZ_CP016211_1_11580693_11578555 or NZ_CP016211_1_3588339_3586228
   KEGG R04137; MetaNetX MNXR97882

33. 3-Hydroxypropionyl-CoA hydro-lyase (rxn02181_c0), EC 4.2.1.17
   3-Hydroxypropanoyl-CoA <=> H2O + Acrylyl-CoA  (cytosol)
   Genes: NZ_CP016211_1_11580693_11578555 or NZ_CP016211_1_3588339_3586228
   KEGG R03045; MetaNetX MNXR100691

34. Octanoyl-CoA:oxygen 2-oxidoreductase (rxn02679_c0), EC 1.3.8.8
   H+ + FAD + Octanoyl-CoA <=> FADH2 + (2E)-Octenoyl-CoA  (cytosol)
   Genes: NZ_CP016211_1_11439635_11440999 or NZ_CP016211_1_2765783_2763960
   KEGG R03777; MetaNetX MNXR95304

35. (S)-Hydroxyoctanoyl-CoA hydro-lyase (rxn03247_c0), EC 4.2.1.74
   (S)-Hydroxyoctanoyl-CoA <=> H2O + (2E)-Octenoyl-CoA  (cytosol)
   Genes: NZ_CP016211_1_11580693_11578555 or NZ_CP016211_1_3588339_3586228
   KEGG R04746; MetaNetX MNXR97888

36. Lauroyl-CoA:(acceptor) 2,3-oxidoreductase (rxn02720_c0), EC 1.3.8.8
   H+ + FAD + Lauroyl-CoA <=> FADH2 + (2E)-Dodecenoyl-CoA  (cytosol)
   Genes: NZ_CP016211_1_11439635_11440999 or NZ_CP016211_1_2765783_2763960
   KEGG R03857; MetaNetX MNXR95299

37. (S)-3-Hydroxydodecanoyl-CoA hydro-lyase (rxn02911_c0), EC 4.2.1.74
   (S)-3-Hydroxydodecanoyl-CoA <=> H2O + (2E)-Dodecenoyl-CoA  (cytosol)
   Genes: NZ_CP016211_1_11580693_11578555 or NZ_CP016211_1_3588339_3586228
   KEGG R04170; MetaNetX MNXR97890

38. (2S,3S)-3-Hydroxy-2-methylbutanoyl-CoA hydro-liase (rxn02934_c0), EC 4.2.1.17
   2-methyl-3-hydroxy-butyryl-CoA <=> H2O + Tiglyl-CoA  (cytosol)
   Genes: NZ_CP016211_1_11580693_11578555 or NZ_CP016211_1_3588339_3586228
   KEGG R04204; MetaNetX MNXR97894

39. Enoyl-CoA-hydratase-1 (rxn13450_c0), EC 4.2.1.17
   H+ + H2O + Tiglyl-CoA <=> 3-Hydroxy-2-methyl-butyryl-CoA  (cytosol)
   Genes: NZ_CP016211_1_11580693_11578555 or NZ_CP016211_1_3588339_3586228

40. (S)-3-Hydroxyisobutyryl-CoA hydro-lyase (rxn02949_c0), EC 4.2.1.17
   H2O + Methacrylyl-CoA <=> (S)-3-Hydroxyisobutyryl-CoA  (cytosol)
   Genes: NZ_CP016211_1_11580693_11578555 or NZ_CP016211_1_3588339_3586228
   MetaNetX MNXR97885

41. (S)-3-Hydroxyhexadecanoyl-CoA hydro-lyase (rxn03240_c0), EC 4.2.1.74
   (S)-3-Hydroxyhexadecanoyl-CoA <=> H2O + (2E)-Hexadecenoyl-CoA  (cytosol)
   Genes: NZ_CP016211_1_11580693_11578555 or NZ_CP016211_1_3588339_3586228
   KEGG R04738; MetaNetX MNXR97892

42. (S)-Hydroxydecanoyl-CoA hydro-lyase (rxn03245_c0), EC 4.2.1.74
   (S)-Hydroxydecanoyl-CoA <=> H2O + (2E)-Decenoyl-CoA  (cytosol)
   Genes: NZ_CP016211_1_11580693_11578555 or NZ_CP016211_1_3588339_3586228
   KEGG R04744; MetaNetX MNXR97889

43. Decanoyl-CoA:(acceptor) 2,3-oxidoreductase (rxn03253_c0), EC 1.3.8.8
   H+ + FAD + Decanoyl-CoA <=> FADH2 + (2E)-Decenoyl-CoA  (cytosol)
   Genes: NZ_CP016211_1_11439635_11440999 or NZ_CP016211_1_2765783_2763960
   KEGG R04754; MetaNetX MNXR109095

44. (S)-Hydroxyhexanoyl-CoA hydro-lyase (rxn03250_c0), EC 4.2.1.74
   (S)-Hydroxyhexanoyl-CoA <=> H2O + (2E)-Hexenoyl-CoA  (cytosol)
   Genes: NZ_CP016211_1_11580693_11578555 or NZ_CP016211_1_3588339_3586228
   KEGG R04749; MetaNetX MNXR97886

45. Hexanoyl-CoA:(acceptor) 2,3-oxidoreductase (rxn03251_c0), EC 1.3.8.8
   H+ + FAD + Hexanoyl-CoA <=> FADH2 + (2E)-Hexenoyl-CoA  (cytosol)
   Genes: NZ_CP016211_1_11439635_11440999 or NZ_CP016211_1_2765783_2763960
   KEGG R04751; MetaNetX MNXR109093

46. acetyl-CoA C-acyltransferase, putative / 3-ketoacyl-CoA thiolase, putative (rxn03288_c0), EC 2.3.1.16
   CoA + 3alpha,7alpha-Dihydroxy-5beta-24-oxocholestanoyl-CoA => Propionyl-CoA + Chenodeoxyglycocholoyl-CoA  (cytosol)
   Genes: NZ_CP016211_1_11582027_11580759 or NZ_CP016211_1_11746263_11747450

47. cis-2-Methyl-5-isopropylhexa-2,5-dienoyl-CoA hydro-lyase (rxn04274_c0), EC 4.2.1.17
   H2O + cis-2-Methyl-5-isopropylhexa-2,5-dienoyl-CoA <=> 3-Hydroxy-2,6-dimethyl-5-methylene-heptanoyl-CoA  (cytosol)
   Genes: NZ_CP016211_1_11580693_11578555 or NZ_CP016211_1_3588339_3586228
   KEGG R06411; MetaNetX MNXR110228

48. trans-2-Methyl-5-isopropylhexa-2,5-dienoyl-CoA hydro-lyase (rxn04275_c0), EC 4.2.1.17
   H2O + trans-2-Methyl-5-isopropylhexa-2,5-dienoyl-CoA <=> 3-Hydroxy-2,6-dimethyl-5-methylene-heptanoyl-CoA  (cytosol)
   Genes: NZ_CP016211_1_11580693_11578555 or NZ_CP016211_1_3588339_3586228
   KEGG R06412; MetaNetX MNXR110229

49. (3S)-3-hydroxyacyl-CoA hydro-lyase (rxn04751_c0), EC 4.2.1.17
   H2O + 5-Carboxy-2-pentenoyl-CoA <=> H+ + (3S)-3-Hydroxyadipyl-CoA  (cytosol)
   Genes: NZ_CP016211_1_11580693_11578555 or NZ_CP016211_1_3588339_3586228
   MetaNetX MNXR110666

50. (3S)-3-Hydroxyacyl-CoA hydro-lyase (rxn06216_c0), EC 4.2.1.74
   (S)-3-Hydroxyacyl-CoA <=> H2O + trans-2-Enoyl-CoA  (cytosol)
   Genes: NZ_CP016211_1_11580693_11578555 or NZ_CP016211_1_3588339_3586228
   KEGG R02685; MetaNetX MNXR107667

51. (3R)-3-Hydroxyacyl-CoA hydro-lyase (rxn06347_c0), EC 4.2.1.17
   (R)-3-Hydroxyacyl-CoA <=> H2O + cis-2,3-Dehydroacyl-CoA  (cytosol)
   Genes: NZ_CP016211_1_11580693_11578555 or NZ_CP016211_1_3588339_3586228
   KEGG R03224; MetaNetX MNXR108030

52. rxn07679 (rxn07679_c0), EC 4.2.1.74
   3-Hydroxy-OPC8-CoA <=> H2O + trans-2-Enoyl-OPC8-CoA  (cytosol)
   Genes: NZ_CP016211_1_11580693_11578555 or NZ_CP016211_1_3588339_3586228
   KEGG R07889; MetaNetX MNXR111472

53. rxn07683 (rxn07683_c0), EC 4.2.1.74
   3-Hydroxy-OPC6-CoA <=> H2O + trans-2-Enoyl-OPC6-CoA  (cytosol)
   Genes: NZ_CP016211_1_11580693_11578555 or NZ_CP016211_1_3588339_3586228
   KEGG R07893; MetaNetX MNXR111476

54. rxn07687 (rxn07687_c0), EC 4.2.1.74
   3-Hydroxy-OPC4-CoA <=> H2O + trans-2-Enoyl-OPC4-CoA  (cytosol)
   Genes: NZ_CP016211_1_11580693_11578555 or NZ_CP016211_1_3588339_3586228
   KEGG R07897; MetaNetX MNXR111480

55. 3-hydroxy-5-methylhex-4-enoyl-CoA hydro-lyase (rxn07882_c0), EC 4.2.1.17
   H2O + (2E)-5-Methylhexa-2,4-dienoyl-CoA <=> 3-Hydroxy-5-methylhex-4-enoyl-CoA  (cytosol)
   Genes: NZ_CP016211_1_11580693_11578555 or NZ_CP016211_1_3588339_3586228
   KEGG R08093; MetaNetX MNXR111672

56. 3-hydroxyacyl-CoA dehydratase (3-hydroxyoctadecanoyl-CoA) (rxn08413_c0), EC 4.2.1.17
   (S)-3-Hydroxyoctadecanoyl-CoA <=> H2O + (2E)-Octadecenoyl-CoA  (cytosol)
   Genes: NZ_CP016211_1_11580693_11578555 or NZ_CP016211_1_3588339_3586228

57. 3-ketoacyl-CoA thiolase (rxn08767_c0), EC 2.3.1.16
   CoA + 3-Oxostearoyl-CoA => H+ + Acetyl-CoA + Palmitoyl-CoA  (cytosol)
   Genes: NZ_CP016211_1_11582027_11580759 or NZ_CP016211_1_11746263_11747450

58. Palmitoyl-CoA:oxygen 2-oxidoreductase (rxn00946_c0), EC 1.3.8.8
   H+ + FAD + Palmitoyl-CoA => FADH2 + (2E)-Hexadecenoyl-CoA  (cytosol)
   Genes: NZ_CP016211_1_11439635_11440999 or NZ_CP016211_1_2765783_2763960
   KEGG R01279; MetaNetX MNXR95301

59. Enoyl-CoA hydratase (rxn11152_c0), EC 4.2.1.17
   H+ + H2O + Methacrylyl-CoA <=> 3-Hydroxyisobutyryl-CoA  (cytosol)
   Genes: NZ_CP016211_1_11580693_11578555 or NZ_CP016211_1_3588339_3586228

Genes: NZ_CP016211_1_11582027_11580759, NZ_CP016211_1_11746263_11747450, NZ_CP016211_1_11439635_11440999, NZ_CP016211_1_2765783_2763960, NZ_CP016211_1_11580693_11578555, NZ_CP016211_1_3588339_3586228, NZ_CP016211_1_3588381_3586222, NZ_CP016211_1_3588381_3586270